Pathway: Various types of N-glycan biosynthesis - Strix uralensis (Ural owl)
KEGG pathway sura00513
Organism: Strix uralensis (Ural owl) (Eukaryotes > Animals > Birds > Strigiformes)
The steps and any description are KEGG's general ones. This genome's genes are matched to them by orthology.
Only part of this genome's gene assignments is listed here.
Class: Metabolism > Glycan biosynthesis and metabolism

## Reactions
- (Glc)3 (GlcNAc)2 (Man)9 (PP-Dol)1 + Protein asparagine => Dolichyl diphosphate + (Glc)3 (GlcNAc)2 (Man)9 (Asn)1. Protein asparagine + G00008 <=> Dolichyl diphosphate + G00009 (R05976, EC 2.4.99.18). Catalysed by dolichyl-diphosphooligosaccharide---protein glycosyltransferase subunit 4: OST4 (141940392); dolichyl-diphosphooligosaccharide---protein glycosyltransferase: STT3A (141935073), STT3B (141939998); dolichyl-diphosphooligosaccharide---protein glycosyltransferase subunit 1 (ribophorin I): RPN1 (141947773); dolichyl-diphosphooligosaccharide---protein glycosyltransferase subunit 2 (ribophorin II): RPN2 (141951652); dolichyl-diphosphooligosaccharide---protein glycosyltransferase subunit DAD1/OST2: DAD1 (141953602); dolichyl-diphosphooligosaccharide---protein glycosyltransferase subunit DDOST/WBP1: DDOST (141953986); dolichyl-diphosphooligosaccharide---protein glycosyltransferase subunit MAGT1/TUSC3: TUSC3 (141942619), MAGT1 (141949206); oligosaccharyltransferase complex subunit OSTC: OSTC (141942847); transmembrane protein 258: TMEM258 (141950465); dolichyl-diphosphooligosaccharide--protein glycosyltransferase subunit KCP2: KRTCAP2 (141936379).
- (GlcNAc)2 (Man)9 (Asn)1 => (GlcNAc)2 (Man)8 (Asn)1. H2O + G00011 <=> D-Mannose + G10694 (R06722, EC 3.2.1.209). Catalysed by endoplasmic reticulum Man9GlcNAc2 1,2-alpha-mannosidase: MAN1B1 (141953140).
- (GlcNAc)2 (Man)8 (Asn)1 => (GlcNAc)2 (Man)5 (Asn)1. G10694 + 3 H2O <=> G00012 + 3 D-Mannose (R12479, EC 3.2.1.113). Catalysed by mannosyl-oligosaccharide alpha-1,2-mannosidase: MAN1A2 (141936735), MAN1A1 (141940824), MAN1C1 (141954785).
- (GlcNAc)3 (Man)5 (Asn)1 => (GlcNAc)3 (Man)3 (Asn)1. G00013 + 2 H2O <=> G00014 + 2 alpha-D-Mannose (R05984, EC 3.2.1.114). Catalysed by alpha-mannosidase II: MAN2A1 (141937402), MAN2A2 (141948208).
- (GlcNAc)3 (Man)3 (Asn)1 => (GlcNAc)4 (Man)3 (Asn)1. UDP-N-acetyl-D-glucosamine + G00014 <=> UDP + G00015 (R05985, EC 2.4.1.143). Catalysed by alpha-1,6-mannosyl-glycoprotein beta-1,2-N-acetylglucosaminyltransferase: MGAT2 (141943616).
- (GlcNAc)4 (Man)3 (Asn)1 => Core fucose. GDP-L-fucose + G00015 <=> GDP + Core fucose (R05988, EC 2.4.1.68). Catalysed by glycoprotein 6-alpha-L-fucosyltransferase: FUT8 (141943075).
- Core fucose => (Gal)2 (GlcNAc)4 (LFuc)1 (Man)3 (Asn)1. 2 UDP-D-galactose + Core fucose <=> 2 UDP + G00017 (R05989, EC 2.4.1.38). Catalysed by beta-1,4-galactosyltransferase 1: B4GALT1 (141938200); beta-1,4-galactosyltransferase 2: B4GALT2 (141946453); beta-1,4-galactosyltransferase 3: 141936273, B4GALT3 (141936487).
- (GlcNAc)3 (Man)3 (Asn)1 => (GlcNAc)3 (LFuc)1 (Man)3 (Asn)1. GDP-L-fucose + G00014 <=> GDP + G10770 (R09319, EC 2.4.1.68). Catalysed by glycoprotein 6-alpha-L-fucosyltransferase: FUT8.
- (Gal)1 (GlcNAc)3 (LFuc)1 (Man)3 (Asn)1 => (Gal)1 (GlcNAc)2 (LFuc)1 (Man)3 (Asn)1. G13057 + H2O <=> N-Acetyl-D-glucosamine + G13058 (R09323, EC 3.2.1.52). Catalysed by hexosaminidase: 141950959.
- UDP-N-acetyl-D-glucosamine + N-Acetyl-D-glucosaminyldiphosphodolichol <=> UDP + N,N'-Chitobiosyldiphosphodolichol (R05970, EC 2.4.1.141). Catalysed by beta-1,4-N-acetylglucosaminyltransferase: ALG13 (141949245); beta-1,4-N-acetylglucosaminyltransferase: ALG14 (141946561).
- GDP-D-mannose + N,N'-Chitobiosyldiphosphodolichol <=> GDP + G00003 (R05972, EC 2.4.1.142). Catalysed by beta-1,4-mannosyltransferase: ALG1 (141950775).
- GDP-D-mannose + G00003 <=> GDP + G00004 (R05973, EC 2.4.1.132). Catalysed by alpha-1,3/alpha-1,6-mannosyltransferase: ALG2 (141946620).
- UDP-N-acetyl-D-glucosamine + G00015 <=> UDP + G00020 (R05987, EC 2.4.1.145). Catalysed by alpha-1,3-mannosylglycoprotein beta-1,4-N-acetylglucosaminyltransferase A/B: MGAT4A (141939383), MGAT4D (141942995), MGAT4B (141949564).
- G00005 + GDP-D-mannose <=> G10526 + GDP (R06127, EC 2.4.1.131). Catalysed by alpha-1,2-mannosyltransferase: ALG11 (141939636).
- G10526 + GDP-D-mannose <=> G00006 + GDP (R06128, EC 2.4.1.131). Catalysed by alpha-1,2-mannosyltransferase: ALG11.
- GDP-D-mannose + G00004 <=> GDP + G00005 (R06238, EC 2.4.1.257). Catalysed by alpha-1,3/alpha-1,6-mannosyltransferase: ALG2.
- Dolichyl phosphate D-mannose + G00006 <=> Dolichyl phosphate + G10595 (R06258, EC 2.4.1.258). Catalysed by alpha-1,3-mannosyltransferase: ALG3 (141947466).
- Dolichyl phosphate D-mannose + G10596 <=> Dolichyl phosphate + G10597 (R06260, EC 2.4.1.260). Catalysed by alpha-1,6-mannosyltransferase: ALG12 (141944066).
- Dolichyl phosphate D-mannose + G10597 <=> Dolichyl phosphate + G00007 (R06261, EC 2.4.1.261). Catalysed by alpha-1,2-mannosyltransferase: ALG9 (141954902).

## Interactions and regulation (reference wiring, genes placed by orthology)
- Key: -> activation, -| inhibition, => induced expression, =| repressed expression, --- binding, -+- dissociation, ..> indirect effect, -/- lost interaction, ... state change.
- MAN1B1 is linked to MAN1A2/MAN1A1/MAN1C1 (relation type not given)
- MAN2A1/MAN2A2 is linked to MGAT2 (relation type not given)

## Other genes on the map
- ST3GAL3 (141946459): N-acetyllactosaminide alpha-2,3-sialyltransferase (sialyltransferase 6) [K00781; EC 2.4.3.6]
- B4GALNT4 (141950060): beta-1,4-N-acetylgalactosaminyltransferase 4 [K09657; EC 2.4.1.244]
- CHST8 (141948554): carbohydrate 4-sulfotransferase 8 [K09672; EC 2.8.2.-]
- CHST9 (141948057): carbohydrate 4-sulfotransferase 9 [K09673; EC 2.8.2.-]
- MGAT4C (141943747): alpha-1,3-mannosylglycoprotein beta-1,4-N-acetylglucosaminyltransferase C [K13748; EC 2.4.1.201, 2.4.1.145]

## Modules complete in this genome
- N-glycosylation by oligosaccharyltransferase (M00072)
